Protein modification > phosphorylation > protein kinase (BUB)
Tarenaya hassleriana, MapMan bin assignment (PLAZA 5.0)

Identifier: 18.4.8
Parent bin: Protein modification > phosphorylation

Genes assigned to this bin (1):
- THA.LOC104804055
